Organism: Alkalihalophilus pseudofirmus OF4, genome GCF_000005825.2 (Bacilli); 5 of 37 orthologous groups of one pathway present.

- MltE, Lytic murein transglycosylase or regulatory protein (may contain LysM/invasin domain), includes type III secretion system proteins IagB/IpgF/YsaH (COG0741): BPOF4_RS05905 (WP_012958173.1, 236 aa), BPOF4_RS21235 (WP_012959719.1, 236 aa), BPOF4_RS21360 (WP_012961029.1, 723 aa)
- SctL, Flagellar biosynthesis/Type III secretion system stator protein FliH/YscL/OrgB/HrpE, SctL family (COG1317): BPOF4_RS11715 (WP_012959389.1, 270 aa)
- SctN, Flagellar biosynthesis/Type III secretion system ATPase FliI/YscN/InvC/EscN, SctN family (COG1157): BPOF4_RS11710 (WP_012959388.1, 435 aa)
- SctQ, Flagellar biosynthesis/Type III secretion system protein FliN/YscQ/SpaO/HrcQ, SctQ family (COG1886): BPOF4_RS11660 (WP_041822465.1, 421 aa)
- YlqH, Type III secretion system substrate exporter, FlhB-like (COG2257): BPOF4_RS06435 (WP_012958275.1, 99 aa), BPOF4_RS11790 (WP_012959405.1, 91 aa)
Not found in this genome: FlgN (COG3418), LcrH (COG6021), LcrQ (COG6030), SctA (COG6009), SctB (COG6010), SctD (COG6011), SctE (COG5613), SctF (COG6012), SctG (COG3126), SctI (COG6013), SctJ (COG4669), SctK (COG6014), SctO (COG6015), SctP (COG6016), SctR (COG4790), SctS (COG4794), SctT (COG4791), SctU (COG4792), SctV (COG4789), SctW (COG6017), SycN (COG6023), TyeA (COG6024), YopE (COG6025), YopH (COG5599), YopM (COG4886), YopP (COG6026), YopR (COG6028), YopT (COG6029), YscB (COG6020), YscE (COG6019), YscG (COG6018), YscX (COG6022)

Pathway or system: Type III secretion system.
